Organism: Equus caballus

Receptors in cell-cell communication lists:
- LRP1: listed by ConnectomeDB2025; inferred from the human pair; PMID 10514495, 32694578

Ligand: MMP13
Protein name: Collagenase 3